One subsystem of AGORA2 Hafnia alvei ERR2221402, a genome-scale metabolic model of Hafnia alvei ERR2221402, version 2.01: 5 reactions and 2 genes.
Reactions are grouped by the subsystem they have in other AGORA2 strains.

1. carbamate hydro-lyase, EC 4.2.1.104
   Cyanate + H2O => Carbamate  (cytoplasm)
   Genes: ERR2221402.contigs.RAST.CDS.1469

2. carbamate hydro-lyase, EC 4.2.1.104
   Carbamate + 2 H+ <=> CO2 + Ammonium  (cytoplasm)
   Genes: ERR2221402.contigs.RAST.CDS.1469

3. Cyanate C-N-lyase
   Cyanate + H+ + Bicarbonate <=> Carbamate + CO2  (cytoplasm)
   Genes: ERR2221402.contigs.RAST.CDS.1469

4. nitric oxide dioxygenase, EC 1.14.12.17
   NADH + 2 Nitric oxide + 2 O2 => H+ + NAD+ + 2 Nitrate  (cytoplasm)
   Genes: ERR2221402.contigs.RAST.CDS.3287

5. nitric oxide dioxygenase, EC 1.14.12.17
   NADPH + 2 Nitric oxide + 2 O2 => H+ + NADP+ + 2 Nitrate  (cytoplasm)
   Genes: ERR2221402.contigs.RAST.CDS.3287

Subsystem: Nitrogen metabolism